Pathway: Alanine, aspartate and glutamate metabolism - Mitsuaria sp. 7
KEGG pathway miu00250
Organism: Mitsuaria sp. 7 (Prokaryotes > Bacteria > Betaproteobacteria > Roseateles)
The steps and any description are KEGG's general ones. This genome's genes are matched to them by orthology.
Class: Metabolism > Amino acid metabolism

## GABA (gamma-Aminobutyrate) shunt (module M00027, partly present)
1. L-Glutamate => 4-Aminobutanoate. Reaction R00261. No gene is listed for this step.
2. 4-Aminobutanoate <=> Succinate semialdehyde. 4-Aminobutanoate + 2-Oxoglutarate <=> Succinate semialdehyde + L-Glutamate (R01648, EC 2.6.1.19). Catalysed by 4-aminobutyrate aminotransferase: ABE85_07425.
3. Succinate semialdehyde => Succinate. Succinate semialdehyde + NAD+ + H2O <=> Succinate + NADH + H+ (R00713, EC 1.2.1.16, 1.2.1.24). Catalysed by succinate-semialdehyde dehydrogenase / glutarate-semialdehyde dehydrogenase: gabD (ABE85_00045), ABE85_06835; succinate-semialdehyde dehydrogenase: ABE85_19410. Alternatively: Succinate semialdehyde + NADP+ + H2O <=> Succinate + NADPH + H+ (R00714, EC 1.2.1.16, 1.2.1.79). Catalysed by succinate-semialdehyde dehydrogenase / glutarate-semialdehyde dehydrogenase: gabD, ABE85_06835; succinate-semialdehyde dehydrogenase: ABE85_19410.

## Further reactions
  L-Glutamate <=> Ammonia + 2-Oxoglutarate. L-Glutamate + NAD+ + H2O <=> 2-Oxoglutarate + Ammonia + NADH + H+ (R00243, EC 1.4.1.3). Catalysed by glutamate dehydrogenase (NAD(P)+): ABE85_23310.
  L-Glutamate <=> Ammonia + 2-Oxoglutarate. L-Glutamate + NADP+ + H2O <=> 2-Oxoglutarate + Ammonia + NADPH + H+ (R00248, EC 1.4.1.3). Catalysed by glutamate dehydrogenase (NAD(P)+): ABE85_23310.
  L-Glutamate => L-Glutamine. ATP + L-Glutamate + Ammonia <=> ADP + Orthophosphate + L-Glutamine (R00253, EC 6.3.1.2). Catalysed by glutamine synthetase: ABE85_07435.
  L-Glutamine => Ammonia + L-Glutamate. L-Glutamine + H2O <=> L-Glutamate + Ammonia (R00256, EC 6.3.5.5). Catalysed by carbamoyl-phosphate synthase large subunit: carB (ABE85_04335); carbamoyl-phosphate synthase small subunit: ABE85_04330.
  L-Glutamine => Carbamoyl phosphate. 2 ATP + L-Glutamine + HCO3- + H2O <=> 2 ADP + Orthophosphate + L-Glutamate + Carbamoyl phosphate (R00575, EC 6.3.5.5). Catalysed by carbamoyl-phosphate synthase large subunit: carB; carbamoyl-phosphate synthase small subunit: ABE85_04330.
  L-Glutamine => D-Glucosamine 6-phosphate. L-Glutamine + D-Fructose 6-phosphate <=> L-Glutamate + D-Glucosamine 6-phosphate (R00768, EC 2.6.1.16). Catalysed by glutamine---fructose-6-phosphate transaminase (isomerizing): ABE85_19595, ABE85_20410.
  L-Glutamine => 5-Phosphoribosylamine. 5-Phosphoribosylamine + Diphosphate + L-Glutamate <=> L-Glutamine + 5-Phospho-alpha-D-ribose 1-diphosphate + H2O (R01072, EC 2.4.2.14). Catalysed by amidophosphoribosyltransferase: ABE85_05625.
  L-Alanine <=> Pyruvate. L-Alanine + 2-Oxoglutarate <=> Pyruvate + L-Glutamate (R00258, EC 2.6.1.2). Catalysed by alanine-synthesizing transaminase: ABE85_04125.
  L-Aspartate => Oxaloacetate. L-Aspartate + H2O + Oxygen <=> Oxaloacetate + Ammonia + Hydrogen peroxide (R00357, EC 1.4.3.16). Catalysed by L-aspartate oxidase: ABE85_00855.
  L-Asparagine => L-Aspartate. L-Asparagine + H2O <=> L-Aspartate + Ammonia (R00485, EC 3.5.1.1). Catalysed by L-asparaginase: ABE85_05675; L-asparaginase / beta-aspartyl-peptidase: ABE85_03155.
  L-Aspartate <=> D-Aspartate (R00491, EC 5.1.1.13). Catalysed by aspartate racemase: ABE85_05050, ABE85_07115, ABE85_10815.
  L-Aspartate <=> L-Asparagine. ATP + L-Aspartate + L-Glutamine + H2O <=> AMP + Diphosphate + L-Asparagine + L-Glutamate (R00578, EC 6.3.5.4). Catalysed by asparagine synthase (glutamine-hydrolysing): ABE85_12415.
  L-Aspartate => N6-(1,2-Dicarboxyethyl)-AMP. GTP + IMP + L-Aspartate <=> GDP + Orthophosphate + N6-(1,2-Dicarboxyethyl)-AMP (R01135, EC 6.3.4.4). Catalysed by adenylosuccinate synthase: ABE85_13870.
  N6-(1,2-Dicarboxyethyl)-AMP => Fumarate. N6-(1,2-Dicarboxyethyl)-AMP <=> Fumarate + AMP (R01083, EC 4.3.2.2). Catalysed by adenylosuccinate lyase: ABE85_24565.
  L-Aspartate => N-(L-Arginino)succinate. ATP + L-Citrulline + L-Aspartate <=> AMP + Diphosphate + N-(L-Arginino)succinate (R01954, EC 6.3.4.5). Catalysed by argininosuccinate synthase: ABE85_22435.
  N-(L-Arginino)succinate => Fumarate. N-(L-Arginino)succinate <=> Fumarate + L-Arginine (R01086, EC 4.3.2.1). Catalysed by argininosuccinate lyase: ABE85_02255.
